Lysine metabolism in Corynebacterium striatum ATCC 6940
Subsystem of AGORA2 Corynebacterium striatum ATCC 6940, a genome-scale metabolic model of Corynebacterium striatum ATCC 6940, version 2.01. It holds 10 reactions and 12 genes.

reaction | equation | compartment | EC | gene rule | PMID
4HTHDS: 4-hydroxy-tetrahydrodipicolinate synthase | L-Aspartate 4-semialdehyde + Pyruvate <=> 4-hydroxy-tetrahydrodipicolinate + H2O + H+ | cytosol | - | 525268.3.663.peg | -
4HTHDR: 4-hydroxy-tetrahydrodipicolinate reductase | 4-hydroxy-tetrahydrodipicolinate + H+ + NADH <=> H2O + NAD+ + 2,3,4,5-Tetrahydrodipicolinate | cytosol | - | 525268.3.661.peg | -
THDPS: tetrahydrodipicolinate succinylase | H2O + Succinyl-CoA + 2,3,4,5-Tetrahydrodipicolinate => CoA + N-Succinyl-2-L-amino-6-oxoheptanedioate | cytosol | 2.3.1.117 | 525268.3.2274.peg | -
SDPTA: succinyldiaminopimelate transaminase | 2-Oxoglutarate + N-Succinyl-LL-2,6-diaminoheptanedioate <=> L-glutamate + N-Succinyl-2-L-amino-6-oxoheptanedioate | cytosol | 2.6.1.17 | 525268.3.2270_9.peg | -
ACEDIPIT: Acetyl-L,L-diaminopimelate aminotransferase | 2-Oxoglutarate + N6-Acetyl-LL-2,6-diaminoheptanedioate <=> N Acetyl L 2 amino 6 oxopimelate + L-glutamate | cytosol | 2.6.1.- | 525268.3.249.peg or 525268.3.828.peg | -
ACCOALYS2: Lysine biosynthesis AAA pathway 2/AcetylCoA to Lysine | N2-Acetyl-L-aminoadipyl-delta-phosphate + NADPH => N2-Acetyl-L-aminoadipate semialdehyde + NADP+ + phosphate | cytosol | - | g.1991.peg.258 | -
DAPDA: N-acetyl-L,L-diaminopimelate deacetylase | H2O + N6-Acetyl-LL-2,6-diaminoheptanedioate <=> LL-2,6-Diaminoheptanedioate + Acetate | cytosol | 3.5.1.47 | 525268.3.690_17.peg | -
DAPE: diaminopimelate epimerase | LL-2,6-Diaminoheptanedioate <=> meso-2,6-Diaminoheptanedioate | cytosol | 5.1.1.7 | g.1991.peg.2155 | -
DAPDC: diaminopimelate decarboxylase | meso-2,6-Diaminoheptanedioate + H+ => CO2 + L-lysine | cytosol | 4.1.1.20 | 525268.3.1616_22.peg or 525268.3.819_22.peg | -
SDPDS: succinyl-diaminopimelate desuccinylase | H2O + N-Succinyl-LL-2,6-diaminoheptanedioate => LL-2,6-Diaminoheptanedioate + Succinate | cytosol | 3.5.1.18 | 525268.3.2276.peg | -

Genes: 525268.3.661.peg, 525268.3.663.peg, g.1991.peg.258, 525268.3.249.peg, 525268.3.828.peg, 525268.3.690_17.peg, 525268.3.1616_22.peg, 525268.3.819_22.peg, g.1991.peg.2155, 525268.3.2276.peg, 525268.3.2270_9.peg, 525268.3.2274.peg